Pentose phosphate pathway in Lactococcus garvieae Lg2

Class: Carbohydrate degradation. Proteins placed by automatic annotation (unreviewed entries).

Sub-pathway: D-ribose 5-phosphate from D-ribulose 5-phosphate (non-oxidative stage)
Step 1 of 1: ribose-5-phosphate isomerase (EC 5.3.1.6). Genes: rpiA (LCGL_1934, F9VGE3)
  aldehydo-D-ribose 5-phosphate = D-ribulose 5-phosphate [RHEA:14657]

Sub-pathway: D-ribulose 5-phosphate from D-glucose 6-phosphate (oxidative stage)
Step 1 of 3: glucose-6-phosphate dehydrogenase (NADP(+)) (EC 1.1.1.49); glucose-6-phosphate dehydrogenase [NAD(P)(+)] (EC 1.1.1.363). Genes: zwf (LCGL_1926, F9VGD5)
  D-glucose 6-phosphate + NADP(+) = 6-phospho-D-glucono-1,5-lactone + NADPH + H(+) [RHEA:15841]
Step 3 of 3: phosphogluconate dehydrogenase (NADP(+)-dependent, decarboxylating) (EC 1.1.1.44). Genes: LCGL_1534 (F9VF93)
  6-phospho-D-gluconate + NADP(+) = D-ribulose 5-phosphate + CO2 + NADPH [RHEA:10116]
